L-methionine biosynthesis via de novo pathway in Niallia nealsonii

Class: Amino-acid biosynthesis. Proteins placed by automatic annotation (unreviewed entries).

Sub-pathway: L-homoserine from L-aspartate
Step 1 of 3: aspartate kinase (EC 2.7.2.4). Genes: CWS01_13455 (A0A2N0Z0N8), CWS01_03960 (A0A2N0Z691), CWS01_03085 (A0A2N0Z6I2)
  L-aspartate + ATP = 4-phospho-L-aspartate + ADP [RHEA:23776]
Step 2 of 3: aspartate-semialdehyde dehydrogenase (EC 1.2.1.11). Genes: asd (CWS01_13450, A0A2N0Z0N6)
  L-aspartate 4-semialdehyde + phosphate + NADP(+) = 4-phospho-L-aspartate + NADPH + H(+) [RHEA:24284]
Step 3 of 3: homoserine dehydrogenase (EC 1.1.1.3). Genes: CWS01_11495 (A0A2N0Z287), CWS01_05820 (A0A2N0Z5L7), CWS01_00525 (A0A2N0Z800)
  L-homoserine + NADP(+) = L-aspartate 4-semialdehyde + NADPH + H(+) [RHEA:15761]

Sub-pathway: L-methionine from L-homocysteine (MetE route)
Step 1 of 1: 5-methyltetrahydropteroyltriglutamate--homocysteine S-methyltransferase (EC 2.1.1.14). Genes: metE (CWS01_11690, A0A2N0Z1Q7)
  5-methyltetrahydropteroyltri-L-glutamate + L-homocysteine = tetrahydropteroyltri-L-glutamate + L-methionine [RHEA:21196]

Sub-pathway: L-methionine from L-homocysteine (MetH route)
Step 1 of 1: methionine synthase (EC 2.1.1.13). Genes: metH (CWS01_17610, A0A2N0YYV7)
  (6S)-5-methyl-5,6,7,8-tetrahydrofolate + L-homocysteine = (6S)-5,6,7,8-tetrahydrofolate + L-methionine [RHEA:11172]

Sub-pathway: O-acetyl-L-homoserine from L-homoserine
Step 1 of 1: homoserine O-acetyltransferase (EC 2.3.1.31). Genes: metAA (CWS01_08265, A0A2N0Z3J5)
  L-homoserine + acetyl-CoA = O-acetyl-L-homoserine + CoA [RHEA:13701]
